L-tryptophan degradation via kynurenine pathway in Massilia atriviolacea

Class: Amino-acid degradation. Proteins placed by automatic annotation (unreviewed entries).

Sub-pathway: L-kynurenine from L-tryptophan
Step 1 of 2: tryptophan 2,3-dioxygenase (EC 1.13.11.11). Genes: kynA (EJB06_16765, A0A430HKE9)
  L-tryptophan + O2 = N-formyl-L-kynurenine [RHEA:24536]
